Organism: Candidatus Vidania fulgoroideorum. Proteins placed by automatic annotation (unreviewed entries).

Sub-pathway: chorismate from D-erythrose 4-phosphate and phosphoenolpyruvate
Step 1 of 7: 3-deoxy-7-phosphoheptulonate synthase (EC 2.5.1.54). Genes: C9I84_135 (A0A346E0L7)
  D-erythrose 4-phosphate + phosphoenolpyruvate + H2O = 7-phospho-2-dehydro-3-deoxy-D-arabino-heptonate + phosphate [RHEA:14717]
Step 3 of 7: 3-dehydroquinate dehydratase (EC 4.2.1.10). Genes: aroQ (C9I84_141, A0A346E0M3)
  3-dehydroquinate = 3-dehydroshikimate + H2O [RHEA:21096]
Step 5 of 7: shikimate kinase (EC 2.7.1.71). Genes: aroK (C9I84_180, A0A346E0Q7)
  shikimate + ATP = 3-phosphoshikimate + ADP + H(+) [RHEA:13121]
Step 6 of 7: 3-phosphoshikimate 1-carboxyvinyltransferase (EC 2.5.1.19). Genes: C9I84_128 (A0A346E0L0)
  3-phosphoshikimate + phosphoenolpyruvate = 5-O-(1-carboxyvinyl)-3-phosphoshikimate + phosphate [RHEA:21256]
Step 7 of 7: chorismate synthase (EC 4.2.3.5). Genes: aroC (C9I84_105, A0A346E0J1)
  5-O-(1-carboxyvinyl)-3-phosphoshikimate = chorismate + phosphate [RHEA:21020]

Pathway: chorismate biosynthesis (metabolic intermediate biosynthesis) in Candidatus Vidania fulgoroideorum.
